Organism: Carpinus fangiana
Source: MapMan bin assignment (PLAZA 5.0)

Exosome complex (31):
Cfa006082, Cfa005516, Cfa013259, Cfa006454, Cfa008054, Cfa022114, Cfa003042, Cfa007960, Cfa020741, Cfa009809, Cfa011300, Cfa025943, Cfa024412, Cfa021633, Cfa020594, Cfa013314, Cfa007379, Cfa022832, Cfa007098, Cfa022030, Cfa026548, Cfa024479, Cfa025641, Cfa014669, Cfa013486,
Cfa006318, Cfa011634, Cfa017696, Cfa024128, Cfa018423, Cfa016818

MRNA deadenylation-dependent decay (26):
Cfa006473, Cfa016942, Cfa015986, Cfa016649, Cfa016665, Cfa016432, Cfa009989, Cfa018648, Cfa011426, Cfa009964, Cfa019420, Cfa020185, Cfa011137, Cfa021515, Cfa023847, Cfa017499, Cfa007956, Cfa025430, Cfa010270, Cfa023526, Cfa022625, Cfa023549, Cfa020129, Cfa000007, Cfa024756,
Cfa009973

Non-canonical decapping and decay (3):
Cfa013934, Cfa024662, Cfa009950

MapMan bin: RNA processing > RNA surveillance
Identifier: 16.4
Parent bin: RNA processing
Child terms with annotated genes: RNA processing > RNA surveillance > exosome complex (31); RNA processing > RNA surveillance > mRNA deadenylation-dependent decay (26); RNA processing > RNA surveillance > non-canonical RNA decapping and decay (3)
